Organism: Botrytis paeoniae. Proteins placed by automatic annotation (unreviewed entries).

Sub-pathway: L-threonine from L-aspartate
Step 3 of 5: homoserine dehydrogenase (EC 1.1.1.3). Genes: BPAE_0040g00400 (A0A4Z1FXF5)
  L-homoserine + NADP(+) = L-aspartate 4-semialdehyde + NADPH + H(+) [RHEA:15761]
Step 4 of 5: homoserine kinase (EC 2.7.1.39). Genes: BPAE_0002g00580 (A0A4Z1GAC3)
  L-homoserine + ATP = O-phospho-L-homoserine + ADP + H(+) [RHEA:13985]
Step 5 of 5: threonine synthase (EC 4.2.3.1). Genes: BPAE_0195g00120 (A0A4Z1FBK1)
  O-phospho-L-homoserine + H2O = L-threonine + phosphate [RHEA:10840]

Pathway: L-threonine biosynthesis (amino-acid biosynthesis) in Botrytis paeoniae.
